# Degradation of Superoxides (SMP0087434, PW088453)

Organism: Caenorhabditis elegans
Category: Metabolite Pathway / Metabolic
Propagated by homology from SMP0000468

## Reactions
1. Transport: Hydrogen peroxide [Extracellular Space] => Hydrogen peroxide
2. 2 Hydrogen peroxide [Melanosome Membrane] => 2 Water [Melanosome Membrane] + Oxygen [Peroxisome]; catalyst: TYRosinase (tyr-4) in Melanosome Membrane, Catalase (ctl-2) in Peroxisome; EC 1.11.1.6
3. 2 Superoxide [Mitochondrial Matrix] + 2 Hydrogen Ion [Cytoplasm] => Oxygen [Cytoplasm] + Hydrogen peroxide [Mitochondrial Matrix]; catalyst: Superoxide dismutase [Mn], mitochondrial (sod-2) in Mitochondrial Matrix, Superoxide dismutase [Cu-Zn] (sod-1) in Cytoplasm, Extracellular superoxide dismutase [Cu-Zn] (sod-1) in Extracellular Space; EC 1.15.1.1

## Proteins
Superoxide dismutase [Cu-Zn] (sod-1, Q9N5Y1); Superoxide dismutase [Mn] 1, mitochondrial (sod-2, P31161); TYRosinase (tyr-4, O01497); Peroxisomal catalase 1 (ctl-2, Q9XVZ5)

## Metabolites
Hydrogen Ion; Hydrogen peroxide; Oxygen; Superoxide; Water

## Summary
Reactive oxygen species (ROS) are formed by the normal metabolic process of oxygen. Examples are superoxide, oxygen ions and peroxides and can be of either organic or inorganic origin. ROS are highly reactive due to unpaired valence shell electrons, and can cause serious damage to cells and cell organelles. The environment also may cause ROS to form, from sources such as drought, air pollutants, UV light, cold temperatures, and external chemicals. An organic example of ROS being formed is during the beta oxidation of fatty acids, or photorespiration in photosynthetic organisms. Aerobic organisms who produce energy through the electron transport chain in mitochondria produce ROS as a byproduct. ROS damage commmonly includes DNA damage, lipid peroxidation, oxidation of amino acids in proteins, and oxidatively inactivating enzymes by oxidation of cofactors. Most aerobic organisms have adapted to this dangerous condition of life, and have a system of enzymes and scavenging free radicals. Enzymes such as are essential for defense against ROS, and include superoxide dismutases (SODs) and hydroperoxidase (CAT). Superoxide dismutases are the primary method of disposal of ROS, and convert superoxide radicals to hydrogen peroxide and water. Catalase attacks the hydrogen peroxide produced by SODs, and converts it into oxygen and water. In skin cells, 5,6 dihydroxyindole-2-carboxylic acid oxidase in the melanosome membranes breaks down hydrogen peroxide into water and oxygen.

## References
PMID 8415630, PMID 8081212, PMID 9851916, PMID 8905235, PMID 10335847